Drug metabolism - other enzymes - Rhinichthys klamathensis goyatoka (western speckled dace)
KEGG pathway rkg00983
Organism: Rhinichthys klamathensis goyatoka (western speckled dace) (Eukaryotes > Animals > Fishes > Cypriniformes)
The steps and any description are KEGG's general ones. This genome's genes are matched to them by orthology.
Class: Metabolism > Xenobiotics biodegradation and metabolism

Reactions:
- Capecitabine (JAN/USP/INN) => 5'-Deoxy-5-fluorocytidine. Capecitabine + H2O <=> 5'-Deoxy-5-fluorocytidine + 1-Pentanol + CO2 (R08220, EC 3.1.1.1). Catalysed by carboxylesterase 2: ces2b (130086051).
- 5'-Deoxy-5-fluorocytidine => Doxifluridine (JP19/INN). 5'-Deoxy-5-fluorocytidine + H2O <=> 5'-Deoxy-5-fluorouridine + Ammonia (R08221, EC 3.5.4.5). Catalysed by cytidine deaminase: cdab (130071785), cdaa (130090602), zgc:103586 (130103381).
- Doxifluridine (JP19/INN) => Fluorouracil (JP19/USP/INN). 5'-Deoxy-5-fluorouridine + Orthophosphate <=> 5-FU + 5-Deoxyribose-1-phosphate (R08222, EC 2.4.2.4). Catalysed by thymidine phosphorylase: tymp (130079932).
- Fluorouracil (JP19/USP/INN) => 5,6-Dihydro-5-fluorouracil. 5-FU + NADPH + H+ <=> 5,6-Dihydro-5-fluorouracil + NADP+ (R08226, EC 1.3.1.2). Catalysed by dihydropyrimidine dehydrogenase (NADP+): dpyda.1 (130084063), dpydb (130089583).
- alpha-Fluoro-beta-ureidopropionic acid => alpha-Fluoro-beta-alanine. alpha-Fluoro-beta-ureidopropionic acid + H2O <=> alpha-Fluoro-beta-alanine + CO2 + Ammonia (R08228, EC 3.5.1.6). Catalysed by beta-ureidopropionase: upb1 (130072373).
- Fluorouracil (JP19/USP/INN) <=> 5-Fluorouridine. 5-FU + alpha-D-Ribose 1-phosphate <=> 5-Fluorouridine + Orthophosphate (R08229, EC 2.4.2.3). Catalysed by uridine phosphorylase: upp1 (130070186), upp2 (130086084).
- 5-Fluorouridine => 5-Fluorouridine monophosphate. 5-Fluorouridine + ATP <=> 5-Fluorouridine monophosphate + ADP (R08232, EC 2.7.1.48). Catalysed by uridine kinase: uckl1b (130070779), uck2a (130086193), uckl1a (130094672), uck2b (130097010), uck1 (130100627), si:ch211-243j20.2 (130103010).
- 5-Fluorouridine monophosphate => 5-Fluorouridine diphosphate. ATP + 5-Fluorouridine monophosphate <=> ADP + 5-Fluorouridine diphosphate (R11891, EC 2.7.4.14). Catalysed by UMP-CMP kinase: cmpk1 (130096769).
- 5-Fluorouridine diphosphate => 5-Fluorodeoxyuridine diphosphate. 5-Fluorodeoxyuridine diphosphate + Thioredoxin disulfide + H2O <=> 5-Fluorouridine diphosphate + Thioredoxin (R11893, EC 1.17.4.1). Catalysed by ribonucleoside-diphosphate reductase subunit M1: rrm1 (130095351); ribonucleoside-diphosphate reductase subunit M2: rrm2b (130069806), 130075498.
- 5-Fluorodeoxyuridine diphosphate => 5-Fluorodeoxyuridine triphosphate. ATP + 5-Fluorodeoxyuridine diphosphate <=> ADP + 5-Fluorodeoxyuridine triphosphate (R11895, EC 2.7.4.6). Catalysed by nucleoside-diphosphate kinase: nme3 (130075297), 130077964, nme7 (130081327), nme2a (130088636), 130095072, 130095073, nme6 (130097568).
- 5-Fluorodeoxyuridine triphosphate => 5-Fluorodeoxyuridine monophosphate. 5-Fluorodeoxyuridine triphosphate + H2O <=> 5-Fluorodeoxyuridine monophosphate + Diphosphate (R11896, EC 3.6.1.23). Catalysed by dUTP diphosphatase: 130077534.
- 5-Fluorodeoxyuridine monophosphate => 5-Fluorodeoxyuridine diphosphate. ATP + 5-Fluorodeoxyuridine monophosphate <=> ADP + 5-Fluorodeoxyuridine diphosphate (R11892, EC 2.7.4.14). Catalysed by UMP-CMP kinase: cmpk1.
- 5-Fluorouridine diphosphate => 5-Fluorouridine triphosphate. ATP + 5-Fluorouridine diphosphate <=> ADP + 5-Fluorouridine triphosphate (R11894, EC 2.7.4.6). Catalysed by nucleoside-diphosphate kinase: nme3, 130077964, nme7, nme2a, 130095072, 130095073, nme6.
- Fluorouracil (JP19/USP/INN) <=> Floxuridine (USP/INN). 5-FU + 2-Deoxy-D-ribose 1-phosphate <=> 5-Fluorodeoxyuridine + Orthophosphate (R08230, EC 2.4.2.4). Catalysed by thymidine phosphorylase: tymp.
- Floxuridine (USP/INN) => 5-Fluorodeoxyuridine monophosphate. 5-Fluorodeoxyuridine + ATP <=> 5-Fluorodeoxyuridine monophosphate + ADP (R08233, EC 2.7.1.21). Catalysed by thymidine kinase: tk1 (130076625), tk2 (130083435).
- Fluorouracil (JP19/USP/INN) => 5-Fluorouridine monophosphate. 5-FU + 5-Phospho-alpha-D-ribose 1-diphosphate <=> 5-Fluorouridine monophosphate + Diphosphate (R08231, EC 2.4.2.10). Catalysed by uridine monophosphate synthetase: umps (130076683).
- Mercaptopurine (INN) => 6-Thiourate. 6-Mercaptopurine + 2 H2O + 2 Oxygen <=> 6-Thiourate + 2 Hydrogen peroxide (R08235, EC 1.17.3.2). Catalysed by xanthine dehydrogenase/oxidase: xdh (130076934).
- 6-Methylmercaptopurine => 6-Methylthiopurine 5'-monophosphate ribonucleotide. 6-Methylmercaptopurine + 5-Phospho-alpha-D-ribose 1-diphosphate <=> 6-Methylthiopurine 5'-monophosphate ribonucleotide + Diphosphate (R08238, EC 2.4.2.8). Catalysed by hypoxanthine phosphoribosyltransferase: hprt1l (130076112), hprt1 (130077199).
- Mercaptopurine (INN) => 6-Thioinosine-5'-monophosphate. 6-Mercaptopurine + 5-Phospho-alpha-D-ribose 1-diphosphate <=> 6-Thioinosine-5'-monophosphate + Diphosphate (R08237, EC 2.4.2.8). Catalysed by hypoxanthine phosphoribosyltransferase: hprt1l, hprt1.
- 6-Thioinosine-5'-monophosphate => 6-Thioxanthine 5'-monophosphate. 6-Thioinosine-5'-monophosphate + NAD+ + H2O <=> 6-Thioxanthine 5'-monophosphate + NADH + H+ (R08240, EC 1.1.1.205). Catalysed by IMP dehydrogenase: impdh1b (130072328), impdh1a (130085419), impdh2 (130094550).
- 6-Mercaptopurine ribonucleoside triphosphate => 6-Thioinosine-5'-monophosphate. 6-Mercaptopurine ribonucleoside triphosphate + H2O <=> 6-Thioinosine-5'-monophosphate + Diphosphate (R08243, EC 3.6.1.66). Catalysed by XTP/dITP diphosphohydrolase: itpa (130096119).
- Tioguanine (INN) => 6-Thioguanosine monophosphate. Thioguanine + 5-Phospho-alpha-D-ribose 1-diphosphate <=> 6-Thioguanosine monophosphate + Diphosphate (R08245, EC 2.4.2.8). Catalysed by hypoxanthine phosphoribosyltransferase: hprt1l, hprt1.
- Isoniazid (JP19/USP/INN) => N-Acetylisoniazid. Acetyl-CoA + Isoniazid <=> CoA + N-Acetylisoniazid (R08248, EC 2.3.1.5). Catalysed by arylamine N-acetyltransferase: 130069731, zgc:101040 (130077737).
- Acetylhydrazine => N,N'-Diacetylhydrazine. Acetyl-CoA + Acetylhydrazine <=> CoA + N,N'-Diacetylhydrazine (R08250, EC 2.3.1.5). Catalysed by arylamine N-acetyltransferase: 130069731, zgc:101040.
- Hydrazine => Acetylhydrazine. Acetyl-CoA + Hydrazine <=> CoA + Acetylhydrazine (R11902, EC 2.3.1.5). Catalysed by arylamine N-acetyltransferase: 130069731, zgc:101040.
- Hepatotoxins => R-S-Glutathione. Hepatotoxins + Glutathione <=> R-S-Glutathione (R11905, EC 2.5.1.18). Catalysed by glutathione S-transferase: gstt1b (130076910); glutathione S-transferase P: gstp1.2 (130077977).
- Irinotecan (INN) => SN-38. Irinotecan + H2O <=> SN-38 + 1,4'-Bipiperidine-1'-carboxylic acid (R08255, EC 3.1.1.1). Catalysed by carboxylesterase 2: ces2b.
- SN-38 => SN38 glucuronide. SN-38 + UDP-glucuronate <=> SN38 glucuronide + UDP (R08259, EC 2.4.1.17). Catalysed by glucuronosyltransferase: 130069104, ugt5g1 (130070392), 130076541, 130082834, ugt1b1 (130083608), 130088159, 130088161, 130104456, ugt5a1 (130104458), 130104460.
- SN38 glucuronide => SN-38. SN38 glucuronide + H2O <=> SN-38 + D-Glucuronate (R08260, EC 3.2.1.31). Catalysed by beta-glucuronidase: gusb (130077410).
- NPC => SN-38. NPC + H2O <=> SN-38 + 4-Amino-1-piperidinecarboxylic acid (R08258, EC 3.1.1.1). Catalysed by carboxylesterase 2: ces2b.
